A0A0G2K638
Organism: Rattus norvegicus (translated from human by orthology)
Evidence: text mining, prediction, high-throughput screens or automatic expansion of pathway diagrams; not curated as such by hand
Identifier: A0A0G2K638

Text-mined or predicted regulation:
A0A0G2K638 induces transcription of A0A0G2K638 [ExTRI; PMID 17912029, 22625849]
Cdx1 induces transcription of A0A0G2K638 [GEREDB; PMID 18234726]
Transcription factors without a cited paper, each regulates transcription of A0A0G2K638: A0A8I5ZMQ8, A6IHU9, Egr1, Esr1, Foxa1, Hnf4a, Prdm14, Tfap2c, Zfp263 [PAZAR, DoRothEA confidence D]; A6JNM5 [IntAct, DoRothEA confidence D]; Mbd3, Thap1 [ReMap, DoRothEA confidence D]